TCA cycle in Breoghania L-A4

Genome GCF_003432385.1 (Alphaproteobacteria); 14 of 16 orthologous groups present.

- GltA, Citrate synthase (COG0372; EC 2.3.3.16): D1F64_RS10570 (WP_117414544.1, 430 aa), D1F64_RS20805 (WP_117413984.1, 270 aa)
- AcnA, Aconitase A (COG1048; EC 4.2.1.3): D1F64_RS01135 (WP_117410920.1, 893 aa)
- Icd, Isocitrate dehydrogenase (COG0538; EC 1.1.1.42): D1F64_RS15620 (WP_117413177.1, 406 aa)
- IcdM, Isocitrate dehydrogenase (COG2838; EC 1.1.1.42): D1F64_RS15590 (WP_117413172.1, 741 aa)
- LeuB, Isocitrate dehydrogenase (COG0473; EC 1.1.1.42): D1F64_RS16120 (WP_117413256.1, 361 aa)
- SucA, 2-oxoglutarate dehydrogenase complex, dehydrogenase (E1) component (COG0567; EC 1.2.4.2): D1F64_RS01885 (WP_117411037.1, 995 aa)
- SucD, Succinyl-CoA synthetase, alpha subunit (COG0074; EC 6.2.1.5): D1F64_RS01880 (WP_117411036.1, 303 aa), D1F64_RS14530 (WP_117413008.1, 289 aa)
- SucC, Succinyl-CoA synthetase, beta subunit (COG0045; EC 6.2.1.5): D1F64_RS01875 (WP_117411035.1, 400 aa), D1F64_RS14525 (WP_117413007.1, 395 aa)
- SdhA, Succinate dehydrogenase, flavoprotein subunit (COG1053; EC 1.3.5.1): D1F64_RS01815 (WP_117411026.1, 620 aa), D1F64_RS03505 (WP_248304602.1, 589 aa), D1F64_RS03690 (WP_305764471.1, 435 aa), D1F64_RS10880 (WP_117412467.1, 468 aa)
- SdhB/FrdB, Succinate dehydrogenase, Fe-S protein subunit (COG0479; EC 1.3.5.1): D1F64_RS01825 (WP_117411027.1, 259 aa)
- TtdA, Fumarate hydratase class I, N-terminal domain (COG1951; EC 4.2.1.2): D1F64_RS08920 (WP_117412158.1, 546 aa)
- FumA, Fumarate hydratase class I, C-terminal domain (COG1838; EC 4.2.1.2): D1F64_RS08920 (WP_117412158.1, 546 aa)
- FumC, Fumarase hydratase, class II (COG0114; EC 4.2.1.2): D1F64_RS16355 (WP_117413293.1, 466 aa)
- Mdh, Malate dehydrogenase (COG0039; EC 1.1.1.37): D1F64_RS01870 (WP_117411034.1, 320 aa)
Not found in this genome: AcnB (COG1049), AllD (COG2055)
